Organism: Symbiodinium necroappetens. Proteins placed by automatic annotation (unreviewed entries).

Member: 15-cis-phytoene desaturase (EC 1.3.5.5). Genes: PDS (SNEC2469_LOCUS8303, A0A812NR33)
  2 a plastoquinone + 15-cis-phytoene = 9,9',15-tri-cis-zeta-carotene + 2 a plastoquinol [RHEA:30287]

Pathway: lycopene biosynthesis (carotenoid biosynthesis) in Symbiodinium necroappetens.
